Protoheme biosynthesis in Marinobacter orientalis

Class: Porphyrin-containing compound metabolism. Proteins placed by automatic annotation (unreviewed entries).

Sub-pathway: protoheme from protoporphyrin-IX
Step 1 of 1: protoporphyrin ferrochelatase (EC 4.98.1.1); coproporphyrin ferrochelatase (EC 4.99.1.9). Genes: hemH (HIU99_08740, A0A7Y0WSD4)
  heme b + 2 H(+) = protoporphyrin IX + Fe(2+) [RHEA:22584]
  Fe-coproporphyrin III + 2 H(+) = coproporphyrin III + Fe(2+) [RHEA:49572]

Not placed at a step:
Other members. Genes: HIU99_06465 (A0A7Y0RBN3)
